1-deoxy-D-xylulose 5-phosphate biosynthesis in Dehalogenimonas alkenigignens

Class: Metabolic intermediate biosynthesis. Proteins placed by automatic annotation (unreviewed entries).

Sub-pathway: 1-deoxy-D-xylulose 5-phosphate from D-glyceraldehyde 3-phosphate and pyruvate
Step 1 of 1: 1-deoxy-D-xylulose-5-phosphate synthase (EC 2.2.1.7). Genes: dxs (DEALK_14890, A0A0W0GJE3)
  D-glyceraldehyde 3-phosphate + pyruvate + H(+) = 1-deoxy-D-xylulose 5-phosphate + CO2 [RHEA:12605]
